# Riboflavin metabolism - Vibrio antiquarius
KEGG pathway vex00740
Organism: Vibrio antiquarius (Prokaryotes > Bacteria > other Gammaproteobacteria > Vibrio)
Derived from the reference map by orthology, which does not show that the pathway is active here.
Class: Metabolism > Metabolism of cofactors and vitamins

[Riboflavin biosynthesis, plants and bacteria, GTP => riboflavin/FMN/FAD (module M00125, complete in this genome)]
1. GTP => 2,5-Diamino-6-(5-phospho-D-ribosylamino)pyrimidin-4(3H)-one. GTP + 4 H2O <=> Formate + 2,5-Diamino-6-(5-phospho-D-ribosylamino)pyrimidin-4(3H)-one + 2 Orthophosphate (R00425, EC 3.5.4.25). Catalysed by GTP cyclohydrolase II: VEA_003122, VEA_000986; 3,4-dihydroxy 2-butanone 4-phosphate synthase / GTP cyclohydrolase II: VEA_004263.
2. 2,5-Diamino-6-(5-phospho-D-ribosylamino)pyrimidin-4(3H)-one => 5-Amino-6-(5'-phosphoribosylamino)uracil. 2,5-Diamino-6-(5-phospho-D-ribosylamino)pyrimidin-4(3H)-one + H2O <=> 5-Amino-6-(5'-phosphoribosylamino)uracil + Ammonia (R03459, EC 3.5.4.26). Catalysed by diaminohydroxyphosphoribosylaminopyrimidine deaminase / 5-amino-6-(5-phosphoribosylamino)uracil reductase: VEA_004265.
3. 5-Amino-6-(5'-phosphoribosylamino)uracil => 5-Amino-6-(5'-phospho-D-ribitylamino)uracil. 5-Amino-6-(5'-phospho-D-ribitylamino)uracil + NADP+ <=> 5-Amino-6-(5'-phosphoribosylamino)uracil + NADPH + H+ (R03458, EC 1.1.1.193). Catalysed by diaminohydroxyphosphoribosylaminopyrimidine deaminase / 5-amino-6-(5-phosphoribosylamino)uracil reductase: VEA_004265.
4. 5-Amino-6-(5'-phospho-D-ribitylamino)uracil => 5-Amino-6-(1-D-ribitylamino)uracil. 5-Amino-6-(5'-phospho-D-ribitylamino)uracil + H2O <=> 5-Amino-6-(1-D-ribitylamino)uracil + Orthophosphate (R07280, EC 3.1.3.104). Catalysed by FMN hydrolase / 5-amino-6-(5-phospho-D-ribitylamino)uracil phosphatase: VEA_002114.
5. New starting compound: D-Ribulose 5-phosphate => L-3,4-Dihydroxybutan-2-one 4-phosphate. D-Ribulose 5-phosphate <=> L-3,4-Dihydroxybutan-2-one 4-phosphate + Formate (R07281, EC 4.1.99.12). Catalysed by 3,4-dihydroxy 2-butanone 4-phosphate synthase: VEA_000572; 3,4-dihydroxy 2-butanone 4-phosphate synthase / GTP cyclohydrolase II: VEA_004263.
6. 5-Amino-6-(1-D-ribitylamino)uracil + L-3,4-Dihydroxybutan-2-one 4-phosphate => 6,7-Dimethyl-8-(D-ribityl)lumazine. 5-Amino-6-(1-D-ribitylamino)uracil + L-3,4-Dihydroxybutan-2-one 4-phosphate <=> 6,7-Dimethyl-8-(D-ribityl)lumazine + 2 H2O + Orthophosphate (R04457, EC 2.5.1.78). Catalysed by 6,7-dimethyl-8-ribityllumazine synthase: VEA_004262.
7. 6,7-Dimethyl-8-(D-ribityl)lumazine => Riboflavin. 2 6,7-Dimethyl-8-(D-ribityl)lumazine <=> Riboflavin + 5-Amino-6-(1-D-ribitylamino)uracil (R00066, EC 2.5.1.9). Catalysed by riboflavin synthase: VEA_004264, VEA_003523.
8. Riboflavin => FMN. ATP + Riboflavin <=> ADP + FMN (R00549, EC 2.7.1.26). Catalysed by riboflavin kinase / FMN adenylyltransferase: VEA_004420.
9. FMN => FAD. ATP + FMN <=> Diphosphate + FAD (R00161, EC 2.7.7.2). Catalysed by riboflavin kinase / FMN adenylyltransferase: VEA_004420.

[Further reactions]
- FMN => Riboflavin. FMN + H2O <=> Riboflavin + Orthophosphate (R00548, EC 3.1.3.102). Catalysed by FMN hydrolase / 5-amino-6-(5-phospho-D-ribitylamino)uracil phosphatase: VEA_002114.
- Riboflavin => Reduced riboflavin. Reduced riboflavin + NADP+ <=> Riboflavin + NADPH + H+ (R05707, EC 1.5.1.41). Catalysed by NAD(P)H-flavin reductase: VEA_002102.
- FMN => Reduced FMN. Reduced FMN + NAD+ <=> FMN + NADH + H+ (R05705, EC 1.5.1.41). Catalysed by NAD(P)H-flavin reductase: VEA_002102.
- Dimethylallyl phosphate + Reduced FMN => Prenylated FMNH2. Dimethylallyl phosphate + Reduced FMN <=> Prenylated FMNH2 + Orthophosphate (R11225, EC 2.5.1.129). Catalysed by flavin prenyltransferase: VEA_001687.
- FMN => Reduced FMN. Reduced FMN + NADP+ <=> FMN + NADPH + H+ (R05706, EC 1.5.1.38). Catalysed by FMN reductase (NADPH): VEA_001121.
- Riboflavin => Reduced riboflavin. Reduced riboflavin + NAD+ <=> Riboflavin + NADH + H+ (R09750, EC 1.5.1.41). Catalysed by NAD(P)H-flavin reductase: VEA_002102.
- Dimethylallyl diphosphate => Dimethylallyl phosphate. Dimethylallyl diphosphate + H2O <=> Dimethylallyl phosphate + Orthophosphate (R12896, EC 3.6.1.-). Catalysed by ADP-ribose diphosphatase: VEA_004521, VEA_000047, VEA_000782.
- Prenol => Dimethylallyl phosphate. Prenol + ATP <=> Dimethylallyl phosphate + ADP (R12897, EC 2.7.1.-). Catalysed by hydroxyethylthiazole kinase: VEA_000868.

[Modules complete in this genome]
- Riboflavin biosynthesis, plants and bacteria, GTP => riboflavin/FMN/FAD (M00125)
